homolactic fermentation

Organism: Streptococcus thermophilus CBC-S77
Source: Streptococcus_thermophilus_CBC_S77_PGDB PathoLogic 1.0 (computationally predicted pathway/genome database)

Identifier: ANAEROFRUCAT-PWY
Synonyms: anaerobic fructose catabolism; anaerobic fructose degradation; fructose fermentation to lactate; fructose fermentation to lactic acid
Pathway class: Fermentation to Lactate
Sub-pathways: glycolysis III (from glucose); pyruvate fermentation to (S)-lactate
Linked pathways: β-D-glucose 6-phosphate -> an [HPr protein]-Nπ-phospho-L-histidine [in] + D-glucopyranose [out] => D-glucopyranose 6-phosphate [in] + an [HPr]-L-histidine [in]
Evidence: computational

Reactions in order:
[glycolysis III (from glucose)]
1. D-glucopyranose + ATP => D-glucopyranose 6-phosphate + ADP + H+ (EC 2.7.1.1, 2.7.1.2; GLUCOKIN-RXN)
   enzyme: Glucokinase, encoded by glcK (NDNNOAAD_01580)
2. α-D-glucose 6-phosphate <=> β-D-fructofuranose 6-phosphate (EC 5.3.1.9; PGLUCISOM-RXN)
   enzyme: Glucose-6-phosphate isomerase, encoded by pgi (NDNNOAAD_00996)
3. ATP + β-D-fructofuranose 6-phosphate => H+ + ADP + β-D-fructofuranose 1,6-bisphosphate (EC 2.7.1.11; 6PFRUCTPHOS-RXN)
   enzyme: ATP-dependent 6-phosphofructokinase, encoded by pfkA (NDNNOAAD_01482)
4. β-D-fructofuranose 1,6-bisphosphate <=> glycerone phosphate + D-glyceraldehyde 3-phosphate (EC 4.1.2.13; F16ALDOLASE-RXN)
   no enzyme is linked to this step in the database
5. glycerone phosphate <=> D-glyceraldehyde 3-phosphate (EC 5.3.1.1; TRIOSEPISOMERIZATION-RXN)
   enzyme: Triosephosphate isomerase, encoded by tpiA (NDNNOAAD_00825)
6. D-glyceraldehyde 3-phosphate + phosphate + NAD+ <=> H+ + 3-phospho-D-glyceroyl phosphate + NADH (EC 1.2.1.12; GAPOXNPHOSPHN-RXN)
   no enzyme is linked to this step in the database
   follows step 4
7. 3-phospho-D-glyceroyl phosphate + ADP <=> 3-phospho-D-glycerate + ATP (EC 2.7.2.3; PHOSGLYPHOS-RXN)
   no enzyme is linked to this step in the database
8. 3-phospho-D-glycerate <=> 2-phospho-D-glycerate (EC 5.4.2.12; 3PGAREARR-RXN)
   no enzyme is linked to this step in the database
9. 3-phospho-D-glycerate <=> 2-phospho-D-glycerate (EC 5.4.2.11; RXN-15513)
   enzyme: 2,3-bisphosphoglycerate-dependent phosphoglycerate mutase, encoded by gpmA (NDNNOAAD_01474)
   follows step 7
10. 2-phospho-D-glycerate <=> phosphoenolpyruvate + H2O (EC 4.2.1.11; 2PGADEHYDRAT-RXN)
   enzyme: Enolase, encoded by eno (NDNNOAAD_01417)
   follows step 8
11. H+ + phosphoenolpyruvate + ADP => pyruvate + ATP (EC 2.7.1.40; PEPDEPHOS-RXN)
   enzyme: Pyruvate kinase, encoded by pyk (NDNNOAAD_01483)
[pyruvate fermentation to (S)-lactate]
12. pyruvate + NADH + H+ <=> (S)-lactate + NAD+ (EC 1.1.1.27; L-LACTATE-DEHYDROGENASE-RXN)
   enzyme: L-lactate dehydrogenase, encoded by ldh (NDNNOAAD_01182)

Genes (8): glcK, pgi, pfkA, tpiA, gpmA, eno, pyk, ldh
